# Predicted complex CAVIN1-CAVIN3-MRFAP1-MRFAP1L1 and others
Organism: Homo sapiens
Complex Portal accession: CPX-22458

Components:
CAVIN1 (Caveolae-associated protein 1, UniProt Q6NZI2)
CAVIN3 (Caveolae-associated protein 3, UniProt Q969G5)
MRFAP1L1 (MORF4 family-associated protein 1-like 1, UniProt Q96HT8)
TRPM7 (Transient receptor potential cation channel subfamily M member 7, UniProt Q96QT4)
TMEM147 (BOS complex subunit TMEM147, UniProt Q9BVK8)
MRFAP1 (MORF4 family-associated protein 1, UniProt Q9Y605)

hu.MAP: huMAP3_09615.1
Evidence: machine learning method evidence used in automatic assertion (ECO:0008004)